# Sulfur relay system - Niastella koreensis
KEGG pathway nko04122
Organism: Niastella koreensis (Prokaryotes > Bacteria > Bacteroidota > Niastella)
Genes are placed on KEGG's reference pathway by orthology. The organism may not use every step.
Class: Genetic Information Processing > Folding, sorting and degradation

Interactions and regulation (reference wiring, genes placed by orthology):
  Key: -> activation, -| inhibition, => induced expression, =| repressed expression, --- binding, -+- dissociation, ..> indirect effect, -/- lost interaction, ... state change.
  Niako_4186 [iscS]/Niako_4441 [iscS]/Niako_5636 [iscS] -> Niako_0519 [TST]
  Niako_0553 [moaD]/Niako_3441 [moaD] --- Niako_0098 [moeZR]
  Niako_0553 [moaD]/Niako_3441 [moaD] -> Niako_0554 [MOCS2B]
  Niako_4186 [iscS]/Niako_4441 [iscS]/Niako_5636 [iscS] -> Niako_0098 [moeZR]

Genes:
  Niako_4186: Cysteine desulfurase [K04487; EC 2.8.1.7]
  Niako_4441: Cysteine desulfurase [K04487; EC 2.8.1.7]
  Niako_5636: cysteine desulfurase IscS [K04487; EC 2.8.1.7]
  Niako_0519: 3-mercaptopyruvate sulfurtransferase [K01011; EC 2.8.1.1, 2.8.1.2]
  Niako_5047: tRNA (5-methylaminomethyl-2-thiouridylate)-methyltransferase [K00566; EC 2.8.1.13]
  Niako_0554: molybdopterin biosynthesis MoaE protein [K03635; EC 2.8.1.12]
  Niako_0551: GTP cyclohydrolase subunit MoaA [K03639; EC 4.1.99.22]
  Niako_0553: thiamine S protein [K03636]
  Niako_3441: molybdopterin synthase subunit MoaD [K03636]
  Niako_0098: UBA/THIF-type NAD/FAD binding protein [K21147; EC 2.7.7.80, 2.7.7.-, 2.8.1.11, 2.8.1.-]
  Niako_3578: sulfur carrier protein ThiS [K03154]
